Organism: Rattus norvegicus

Ligands in cell-cell communication lists:
- Sema7a: listed by ConnectomeDB2025; inferred from the human pair; PMID 10520995

Receptor: Plxnc1